A KEGG organism pathway
Organism: Dyadobacter pollutisoli (Prokaryotes > Bacteria > Bacteroidota > Dyadobacter)
Derived from the reference map by orthology, which does not show that the pathway is active here.

[Genes]
  ON006_21920: AMP-binding protein [K01897; EC 6.2.1.3]
  ON006_24640: NADP-dependent isocitrate dehydrogenase [K00031; EC 1.1.1.42]
  ON006_28650: hydroxymethylglutaryl-CoA lyase [K01640; EC 4.1.3.4]
  ON006_27400: superoxide dismutase [K04564; EC 1.15.1.1]
  ON006_30910: superoxide dismutase [K04564; EC 1.15.1.1]

This pathway is Peroxisome - Dyadobacter pollutisoli.
KEGG pathway dpf04146
Class: Cellular Processes > Transport and catabolism
